A KEGG organism pathway
Organism: Chryseobacterium glaciei (Prokaryotes > Bacteria > Bacteroidota > Chryseobacterium)
Genes are placed on KEGG's reference pathway by orthology. The organism may not use every step.

[Reaction sequence 1]
(1) Pyruvate + Thiamin diphosphate => 2-(alpha-Hydroxyethyl)thiamine diphosphate. Pyruvate + Thiamin diphosphate <=> 2-(alpha-Hydroxyethyl)thiamine diphosphate + CO2 (R00014, EC 1.2.4.1). Catalysed by pyruvate dehydrogenase E1 component subunit alpha: A0O34_20150; pyruvate dehydrogenase E1 component subunit beta: A0O34_13525.
(2) 2-(alpha-Hydroxyethyl)thiamine diphosphate + Enzyme N6-(lipoyl)lysine <=> [Dihydrolipoyllysine-residue acetyltransferase] S-acetyldihydrolipoyllysine + Thiamin diphosphate (R03270, EC 1.2.4.1). Catalysed by pyruvate dehydrogenase E1 component subunit alpha: A0O34_20150; pyruvate dehydrogenase E1 component subunit beta: A0O34_13525.
(3) [Dihydrolipoyllysine-residue acetyltransferase] S-acetyldihydrolipoyllysine => Acetyl-CoA + Enzyme N6-(dihydrolipoyl)lysine. Acetyl-CoA + Enzyme N6-(dihydrolipoyl)lysine <=> CoA + [Dihydrolipoyllysine-residue acetyltransferase] S-acetyldihydrolipoyllysine (R02569, EC 2.3.1.12). Catalysed by pyruvate dehydrogenase E2 component (dihydrolipoyllysine-residue acetyltransferase): A0O34_20145.
- Alternative to steps 1-3: Pyruvate => Acetyl-CoA. Pyruvate + CoA + NAD+ <=> Acetyl-CoA + CO2 + NADH + H+ (R00209, EC 1.2.1.104). Catalysed by pyruvate dehydrogenase E1 component subunit alpha: A0O34_20150; pyruvate dehydrogenase E1 component subunit beta: A0O34_13525; dihydrolipoyl dehydrogenase: A0O34_16430, A0O34_00680, A0O34_18200; pyruvate dehydrogenase E2 component (dihydrolipoyllysine-residue acetyltransferase): A0O34_20145.
(4) Enzyme N6-(dihydrolipoyl)lysine <=> Enzyme N6-(lipoyl)lysine. Enzyme N6-(dihydrolipoyl)lysine + NAD+ <=> Enzyme N6-(lipoyl)lysine + NADH + H+ (R07618, EC 1.8.1.4). Catalysed by dihydrolipoyl dehydrogenase: A0O34_16430, A0O34_00680, A0O34_18200.

[Reaction sequence 2]
(1) Octanoyl-[acp] => [Lipoyl-carrier protein E2]-N6-octanoyl-L-lysine. Octanoyl-[acp] + Lipoyl-carrier protein E2 <=> [Lipoyl-carrier protein E2]-N6-octanoyl-L-lysine + Acyl-carrier protein (R12427, EC 2.3.1.181). Catalysed by lipoyl(octanoyl) transferase: A0O34_01780.
(2) [Lipoyl-carrier protein E2]-N6-octanoyl-L-lysine => Enzyme N6-(dihydrolipoyl)lysine. [Lipoyl-carrier protein E2]-N6-octanoyl-L-lysine + [Fe-S] cluster scaffold protein carrying a [4Fe-4S]2+ cluster + 2 S-Adenosyl-L-methionine + 2 Reduced [2Fe-2S] ferredoxin + 8 H+ <=> Enzyme N6-(dihydrolipoyl)lysine + [Fe-S] cluster scaffold protein + 2 Hydrogen sulfide + 4 Fe2+ + 2 L-Methionine + 2 5'-Deoxyadenosine + 2 Oxidized [2Fe-2S] ferredoxin (R12423, EC 2.8.1.8). Catalysed by lipoyl synthase: A0O34_02995.
(3) From the substrate of step 1: Octanoyl-[acp] => [Glycine cleavage system H]-N6-octanoyl-L-lysine. Octanoyl-[acp] + Glycine cleavage system H <=> [Glycine cleavage system H]-N6-octanoyl-L-lysine + Acyl-carrier protein (R12428, EC 2.3.1.181). Catalysed by lipoyl(octanoyl) transferase: A0O34_01780.
(4) [Glycine cleavage system H]-N6-octanoyl-L-lysine => Dihydrolipoylprotein. [Glycine cleavage system H]-N6-octanoyl-L-lysine + [Fe-S] cluster scaffold protein carrying a [4Fe-4S]2+ cluster + 2 S-Adenosyl-L-methionine + 2 Reduced [2Fe-2S] ferredoxin + 8 H+ <=> Dihydrolipoylprotein + [Fe-S] cluster scaffold protein + 2 Hydrogen sulfide + 4 Fe2+ + 2 L-Methionine + 2 5'-Deoxyadenosine + 2 Oxidized [2Fe-2S] ferredoxin (R12424, EC 2.8.1.8). Catalysed by lipoyl synthase: A0O34_02995.

[Reaction sequence 3]
(1) Glycine + Lipoylprotein <=> [Protein]-S8-aminomethyldihydrolipoyllysine + CO2 (R03425, EC 1.4.4.2). Catalysed by glycine cleavage system P protein (glycine dehydrogenase): A0O34_17395.
(2) [Protein]-S8-aminomethyldihydrolipoyllysine + Tetrahydrofolate <=> Dihydrolipoylprotein + 5,10-Methylenetetrahydrofolate + Ammonia (R04125, EC 2.1.2.10). Catalysed by glycine cleavage system T protein (aminomethyltransferase): A0O34_01550.
(3) Dihydrolipoylprotein <=> Lipoylprotein. Dihydrolipoylprotein + NAD+ <=> Lipoylprotein + NADH + H+ (R03815, EC 1.8.1.4). Catalysed by dihydrolipoyl dehydrogenase: A0O34_16430, A0O34_00680, A0O34_18200.
(4) From the substrate of step 2: Glycine + Tetrahydrofolate => Ammonia + 5,10-Methylenetetrahydrofolate. Glycine + Tetrahydrofolate + NAD+ <=> 5,10-Methylenetetrahydrofolate + Ammonia + CO2 + NADH + H+ (R01221, EC 1.4.1.27). Catalysed by glycine cleavage system P protein (glycine dehydrogenase): A0O34_17395; dihydrolipoyl dehydrogenase: A0O34_16430, A0O34_00680, A0O34_18200; glycine cleavage system T protein (aminomethyltransferase): A0O34_01550; glycine cleavage system H protein: A0O34_05835.

[Further reactions]
- 2-Oxoglutarate + Thiamin diphosphate => 3-Carboxy-1-hydroxypropyl-ThPP. 2-Oxoglutarate + Thiamin diphosphate <=> 3-Carboxy-1-hydroxypropyl-ThPP + CO2 (R00621, EC 1.2.4.2). Catalysed by 2-oxoglutarate dehydrogenase E1 component: A0O34_18470.
- 3-Carboxy-1-hydroxypropyl-ThPP + Enzyme N6-(lipoyl)lysine <=> [Dihydrolipoyllysine-residue succinyltransferase] S-succinyldihydrolipoyllysine + Thiamin diphosphate (R03316, EC 1.2.4.2). Catalysed by 2-oxoglutarate dehydrogenase E1 component: A0O34_18470.
- Links Thiamin diphosphate + 3-Methyl-2-oxobutanoic acid and 2-Methyl-1-hydroxypropyl-ThPP. 3-Methyl-2-oxobutanoic acid + Thiamin diphosphate <=> 2-Methyl-1-hydroxypropyl-ThPP + CO2 (R07599, EC 1.2.4.4). Catalysed by 2-oxoisovalerate dehydrogenase E1 component: A0O34_02295.
- Links 2-Methyl-1-hydroxypropyl-ThPP + Enzyme N6-(lipoyl)lysine and Thiamin diphosphate + [Dihydrolipoyllysine-residue (2-methylpropanoyl)transferase] S-(2-methylpropanoyl)dihydrolipoyllysine. 2-Methyl-1-hydroxypropyl-ThPP + Enzyme N6-(lipoyl)lysine <=> [Dihydrolipoyllysine-residue (2-methylpropanoyl)transferase] S-(2-methylpropanoyl)dihydrolipoyllysine + Thiamin diphosphate (R07600, EC 1.2.4.4). Catalysed by 2-oxoisovalerate dehydrogenase E1 component: A0O34_02295.
- Links Thiamin diphosphate + 4-Methyl-2-oxopentanoate and 3-Methyl-1-hydroxybutyl-ThPP. 4-Methyl-2-oxopentanoate + Thiamin diphosphate <=> 3-Methyl-1-hydroxybutyl-ThPP + CO2 (R07601, EC 1.2.4.4). Catalysed by 2-oxoisovalerate dehydrogenase E1 component: A0O34_02295.
- Links 3-Methyl-1-hydroxybutyl-ThPP + Enzyme N6-(lipoyl)lysine and Thiamin diphosphate + [Dihydrolipoyllysine-residue (2-methylpropanoyl)transferase] S-(3-methylbutanoyl)dihydrolipoyllysine. 3-Methyl-1-hydroxybutyl-ThPP + Enzyme N6-(lipoyl)lysine <=> [Dihydrolipoyllysine-residue (2-methylpropanoyl)transferase] S-(3-methylbutanoyl)dihydrolipoyllysine + Thiamin diphosphate (R07602, EC 1.2.4.4). Catalysed by 2-oxoisovalerate dehydrogenase E1 component: A0O34_02295.
- Links Thiamin diphosphate + (S)-3-Methyl-2-oxopentanoic acid and 2-Methyl-1-hydroxybutyl-ThPP. (S)-3-Methyl-2-oxopentanoic acid + Thiamin diphosphate <=> 2-Methyl-1-hydroxybutyl-ThPP + CO2 (R07603, EC 1.2.4.4). Catalysed by 2-oxoisovalerate dehydrogenase E1 component: A0O34_02295.
- Links 2-Methyl-1-hydroxybutyl-ThPP + Enzyme N6-(lipoyl)lysine and Thiamin diphosphate + [Dihydrolipoyllysine-residue (2-methylpropanoyl)transferase] S-(2-methylbutanoyl)dihydrolipoyllysine. 2-Methyl-1-hydroxybutyl-ThPP + Enzyme N6-(lipoyl)lysine <=> [Dihydrolipoyllysine-residue (2-methylpropanoyl)transferase] S-(2-methylbutanoyl)dihydrolipoyllysine + Thiamin diphosphate (R07604, EC 1.2.4.4). Catalysed by 2-oxoisovalerate dehydrogenase E1 component: A0O34_02295.
- [Dihydrolipoyllysine-residue succinyltransferase] S-glutaryldihydrolipoyllysine => Enzyme N6-(dihydrolipoyl)lysine + Glutaryl-CoA. Glutaryl-CoA + Enzyme N6-(dihydrolipoyl)lysine <=> CoA + [Dihydrolipoyllysine-residue succinyltransferase] S-glutaryldihydrolipoyllysine (R02571, EC 2.3.1.61). Catalysed by 2-oxoglutarate dehydrogenase E2 component (dihydrolipoamide succinyltransferase): A0O34_18475, A0O34_18555.
- [Dihydrolipoyllysine-residue succinyltransferase] S-succinyldihydrolipoyllysine => Succinyl-CoA + Enzyme N6-(dihydrolipoyl)lysine. Succinyl-CoA + Enzyme N6-(dihydrolipoyl)lysine <=> CoA + [Dihydrolipoyllysine-residue succinyltransferase] S-succinyldihydrolipoyllysine (R02570, EC 2.3.1.61). Catalysed by 2-oxoglutarate dehydrogenase E2 component (dihydrolipoamide succinyltransferase): A0O34_18475, A0O34_18555.

This pathway is Lipoic acid metabolism - Chryseobacterium glaciei.
KEGG pathway chh00785
Class: Metabolism > Metabolism of cofactors and vitamins

[Modules complete in this genome]
- Glycine cleavage system (M00621)
- Pyruvate oxidation, pyruvate => acetyl-CoA (M00307)
- Lipoic acid biosynthesis, plants and bacteria, octanoyl-ACP => dihydrolipoyl-E2/H (M00881)
